Pathway: Butanoate metabolism - Paraburkholderia caribensis
KEGG pathway bcai00650
Organism: Paraburkholderia caribensis (Prokaryotes > Bacteria > Betaproteobacteria > Paraburkholderia)
Projected from a reference pathway through KEGG orthologs, so not all of it need apply to this organism.
Class: Metabolism > Carbohydrate metabolism

## Ketone body biosynthesis, acetyl-CoA => acetoacetate/3-hydroxybutyrate/acetone (module M00088, complete in this genome)
(1) Acetyl-CoA <=> Acetoacetyl-CoA. 2 Acetyl-CoA <=> CoA + Acetoacetyl-CoA (R00238, EC 2.3.1.9). Catalysed by acetyl-CoA C-acetyltransferase: K788_0008145, K788_0004144, K788_0007971, K788_0007977, K788_00022560, K788_0002436.
(2) Acetoacetyl-CoA + Acetyl-CoA => (S)-3-Hydroxy-3-methylglutaryl-CoA. (S)-3-Hydroxy-3-methylglutaryl-CoA + CoA <=> Acetyl-CoA + H2O + Acetoacetyl-CoA (R01978, EC 2.3.3.10). Catalysed by hydroxymethylglutaryl-CoA synthase: K788_0007645.
(3) (S)-3-Hydroxy-3-methylglutaryl-CoA => Acetoacetate + Acetyl-CoA. (S)-3-Hydroxy-3-methylglutaryl-CoA <=> Acetyl-CoA + Acetoacetate (R01360, EC 4.1.3.4). Catalysed by hydroxymethylglutaryl-CoA lyase: K788_0007895, K788_0000839, K788_0004159, K788_0002116.
(4) Acetoacetate <=> (R)-3-Hydroxybutanoate. (R)-3-Hydroxybutanoate + NAD+ <=> Acetoacetate + NADH + H+ (R01361, EC 1.1.1.30). Catalysed by 3-hydroxybutyrate dehydrogenase: K788_0001141, K788_0002205, K788_0005691.
(5) From the product of step 3: Acetoacetate => Acetone. Acetoacetate <=> Acetone + CO2 (R01366, EC 4.1.1.4). Catalysed by acetoacetate decarboxylase: K788_0000336, K788_0005690.

## GABA (gamma-Aminobutyrate) shunt (module M00027, partly present)
(1) L-Glutamate => 4-Aminobutanoate. Reaction R00261. No gene is listed for this step.
(2) 4-Aminobutanoate <=> Succinate semialdehyde. 4-Aminobutanoate + 2-Oxoglutarate <=> Succinate semialdehyde + L-Glutamate (R01648, EC 2.6.1.19). Catalysed by 4-aminobutyrate aminotransferase: K788_0000003. Alternatively: 4-Aminobutanoate + Pyruvate <=> Succinate semialdehyde + L-Alanine (R10178, EC 2.6.1.96). Catalysed by 4-aminobutyrate---pyruvate transaminase: K788_0002976.
(3) Succinate semialdehyde => Succinate. Succinate semialdehyde + NAD+ + H2O <=> Succinate + NADH + H+ (R00713, EC 1.2.1.16). Catalysed by succinate-semialdehyde dehydrogenase / glutarate-semialdehyde dehydrogenase: K788_0005429, K788_0000004, K788_0001834, K788_0000881, K788_0006276, K788_0008633, K788_0000543, K788_0001860. Alternatively: Succinate semialdehyde + NADP+ + H2O <=> Succinate + NADPH + H+ (R00714, EC 1.2.1.16, 1.2.1.79). Catalysed by succinate-semialdehyde dehydrogenase / glutarate-semialdehyde dehydrogenase: K788_0005429, K788_0000004, K788_0001834, K788_0000881, K788_0006276, K788_0008633, K788_0000543, K788_0001860.

## Further reactions
- Acetoacetate <=> Acetoacetyl-CoA. Succinyl-CoA + Acetoacetate <=> Succinate + Acetoacetyl-CoA (R00410, EC 2.8.3.5). Catalysed by 3-oxoacid CoA-transferase subunit A: K788_0006433; 3-oxoacid CoA-transferase subunit B: K788_0006434.
- Acetoacetate => Acetoacetyl-CoA. ATP + Acetoacetate + CoA <=> AMP + Diphosphate + Acetoacetyl-CoA (R01357, EC 6.2.1.16). Catalysed by acetoacetyl-CoA synthetase: K788_0000509.
- Propan-2-ol <=> Acetone. Propan-2-ol + NAD+ <=> Acetone + NADH + H+ (R10703, EC 1.1.1.-). Catalysed by alcohol dehydrogenase: K788_0001173; NAD+-dependent secondary alcohol dehydrogenase Adh1: K788_0003079.
- Methyl acetate => Methanol. Methyl acetate + H2O <=> Acetate + Methanol (R10705, EC 3.1.1.114). Catalysed by methyl acetate hydrolase: K788_0000515, K788_0007350.
- Succinate <=> Fumarate. Quinone + Succinate <=> Hydroquinone + Fumarate (R02164, EC 1.3.5.1). Catalysed by succinate dehydrogenase flavoprotein subunit: K788_0000953, K788_0002052; succinate dehydrogenase iron-sulfur subunit: K788_0000954, K788_0002053; succinate dehydrogenase cytochrome b subunit: K788_0000951, K788_0002050; succinate dehydrogenase membrane anchor subunit: K788_0000952, K788_0002051.
- (R)-Malate <=> Pyruvate. (R)-Malate + NAD+ <=> Pyruvate + CO2 + NADH + H+ (R00215, EC 1.1.1.83). Catalysed by tartrate dehydrogenase/decarboxylase / D-malate dehydrogenase: K788_0006275, K788_0004271.
- Pyruvate => (S)-2-Acetolactate. (S)-2-Acetolactate + CO2 <=> 2 Pyruvate (R00226, EC 2.2.1.6). Catalysed by acetolactate synthase I/II/III large subunit: K788_0006633, K788_0008163, K788_0000826, K788_0006047, K788_0003638, K788_0006032, K788_0006003, K788_0001350; acetolactate synthase I/III small subunit: K788_0008164.
- (S)-2-Acetolactate => (R)-Acetoin. (S)-2-Acetolactate <=> (R)-Acetoin + CO2 (R02948, EC 4.1.1.5). Catalysed by acetolactate decarboxylase: K788_0001351.
- (R)-Acetoin <=> (R,R)-Butane-2,3-diol. (R,R)-Butane-2,3-diol + NAD+ <=> (R)-Acetoin + NADH + H+ (R02946, EC 1.1.1.4). Catalysed by (R,R)-butanediol dehydrogenase / meso-butanediol dehydrogenase / diacetyl reductase: K788_0000208.
- Diacetyl => (R)-Acetoin. (R)-Acetoin + NAD+ <=> Diacetyl + NADH + H+ (R02855, EC 1.1.1.303). Catalysed by (R,R)-butanediol dehydrogenase / meso-butanediol dehydrogenase / diacetyl reductase: K788_0000208.
- Butanoyl-CoA => Crotonoyl-CoA. Butanoyl-CoA + FAD <=> FADH2 + Crotonoyl-CoA (R01175, EC 1.3.8.1). Catalysed by butyryl-CoA dehydrogenase: K788_0004146.
- Crotonoyl-CoA <=> (S)-3-Hydroxybutanoyl-CoA. (S)-3-Hydroxybutanoyl-CoA <=> Crotonoyl-CoA + H2O (R03026, EC 4.2.1.150, 4.2.1.17). Catalysed by enoyl-CoA hydratase: K788_0002681; short-chain-enoyl-CoA hydratase: K788_0004199, K788_0000472.
- (S)-3-Hydroxybutanoyl-CoA <=> Acetoacetyl-CoA. (S)-3-Hydroxybutanoyl-CoA + NAD+ <=> Acetoacetyl-CoA + NADH + H+ (R01975, EC 1.1.1.35). Catalysed by 3-hydroxyacyl-CoA dehydrogenase: K788_0001782, K788_0008385, K788_0004449.
- (S)-3-Hydroxybutanoyl-CoA <=> Acetoacetyl-CoA. (S)-3-Hydroxybutanoyl-CoA + NADP+ <=> Acetoacetyl-CoA + NADPH + H+ (R01976, EC 1.1.1.157). Catalysed by 3-hydroxybutyryl-CoA dehydrogenase: K788_0008207, K788_0000911, K788_0004365, K788_0004265.
- (R)-3-Hydroxybutanoyl-CoA <=> Acetoacetyl-CoA. (R)-3-Hydroxybutanoyl-CoA + NADP+ <=> Acetoacetyl-CoA + NADPH + H+ (R01977, EC 1.1.1.36). Catalysed by acetoacetyl-CoA reductase: K788_0004528, K788_0006258, K788_0007972.
- (R)-3-Hydroxybutanoyl-CoA <=> Crotonoyl-CoA. (R)-3-Hydroxybutanoyl-CoA <=> Crotonoyl-CoA + H2O (R03027, EC 4.2.1.55). Catalysed by 3-hydroxybutyryl-CoA dehydratase: K788_0003005, K788_0006983.
- (R)-3-Hydroxybutanoyl-CoA <=> Poly-beta-hydroxybutyrate. n (R)-3-Hydroxybutanoyl-CoA <=> Poly-beta-hydroxybutyrate + n CoA (R04254, EC 2.3.1.304). Catalysed by poly[(R)-3-hydroxyalkanoate] polymerase subunit PhaC: K788_0007969, K788_0003006.
- Poly-beta-hydroxybutyrate <=> (R)-3-((R)-3-Hydroxybutanoyloxy)butanoate. Poly-beta-hydroxybutyrate + H2O <=> Poly[(R)-3-hydroxybutanoate]x + (R)-3-((R)-3-Hydroxybutanoyloxy)butanoate (R05118, EC 3.1.1.75). Catalysed by poly(3-hydroxybutyrate) depolymerase: K788_0006621, K788_0000913.
- (R)-3-((R)-3-Hydroxybutanoyloxy)butanoate <=> (R)-3-Hydroxybutanoate. (R)-3-((R)-3-Hydroxybutanoyloxy)butanoate + H2O <=> 2 (R)-3-Hydroxybutanoate (R00048, EC 3.1.1.22). Catalysed by hydroxybutyrate-dimer hydrolase: K788_0004956.
- 4-Hydroxybutanoic acid <=> Succinate semialdehyde. 4-Hydroxybutanoic acid + NAD+ <=> Succinate semialdehyde + NADH + H+ (R01644, EC 1.1.1.61). Catalysed by 4-hydroxybutyrate dehydrogenase: K788_0005638, K788_0004323.
- Maleic acid <=> Fumarate (R01087, EC 5.2.1.1). Catalysed by maleate isomerase: K788_0007379.
- Succinyl-CoA <=> Succinate. Succinyl-CoA + Acetate <=> Acetyl-CoA + Succinate (R10343, EC 2.8.3.18). Catalysed by succinyl-CoA:acetate CoA-transferase: K788_0008530.
- meso-2,3-Butanediol <=> (S)-Acetoin. meso-2,3-Butanediol + NAD+ <=> (S)-Acetoin + NADH + H+ (R10504, EC 1.1.1.-). Catalysed by (R,R)-butanediol dehydrogenase / meso-butanediol dehydrogenase / diacetyl reductase: K788_0000208.
- Propane => Propan-2-ol. Propane + NADH + H+ + Oxygen <=> Propan-2-ol + NAD+ + H2O (R10702, EC 1.14.13.227). Catalysed by propane 2-monooxygenase large subunit: K788_0003075; propane 2-monooxygenase small subunit: K788_0003073; propane monooxygenase reductase component: K788_0003074; propane monooxygenase coupling protein: K788_0003072.

## Compounds on the reference map, across all species
Pyruvate; Acetyl-CoA; L-Glutamate; 2-Oxoglutarate; Succinate; Succinyl-CoA; Fumarate; Methanol; Butanoyl-CoA; Acetoacetate; Acetone; Succinate semialdehyde; Butanoic acid; Acetoacetyl-CoA; 4-Aminobutanoate; (S)-3-Hydroxy-3-methylglutaryl-CoA; (R)-Malate; Diacetyl; (R)-Acetoin; Crotonoyl-CoA; 4-Hydroxybutanoic acid; (R)-3-Hydroxybutanoate; (S)-3-Hydroxybutanoyl-CoA; Maleic acid; Butanal; (S)-Acetoin; Propan-2-ol; Vinylacetyl-CoA; Glutaconyl-1-CoA; Butanoylphosphate; 2-Hydroxyglutarate; (R,R)-Butane-2,3-diol; (S,S)-Butane-2,3-diol; 2-Hydroxyglutaryl-CoA; (R)-3-Hydroxybutanoyl-CoA; (R)-3-((R)-3-Hydroxybutanoyloxy)butanoate; (S)-2-Acetolactate; 1-Butanol; Poly-beta-hydroxybutyrate; 3-Butynoate; 3-Butyn-1-al; 3-Butyn-1-ol; 4-Hydroxybutyryl-CoA; Methyl acetate; meso-2,3-Butanediol; Propane; Butane

## Modules complete in this genome
- Ketone body biosynthesis, acetyl-CoA => acetoacetate/3-hydroxybutyrate/acetone (M00088)

## Related pathways
- Glycolysis / Gluconeogenesis; Citrate cycle (TCA cycle); Alanine, aspartate and glutamate metabolism; Arginine and proline metabolism; Pyruvate metabolism; Vitamin B6 metabolism
